Organism: Salicibibacter cibarius. Proteins placed by automatic annotation (unreviewed entries).

Sub-pathway: CoA from (R)-pantothenate
Step 1 of 5: pantothenate kinase (EC 2.7.1.33). Genes: coaX (HUG15_00800, A0A7T7C9W7)
  (R)-pantothenate + ATP = (R)-4'-phosphopantothenate + ADP + H(+) [RHEA:16373]
Step 3 of 5: phosphopantothenoylcysteine decarboxylase (EC 4.1.1.36); phosphopantothenate--cysteine ligase (CTP) (EC 6.3.2.5). Genes: coaBC (HUG15_14445, A0A7T6Z4B3)
  N-[(R)-4-phosphopantothenoyl]-L-cysteine + H(+) = (R)-4'-phosphopantetheine + CO2 [RHEA:16793]
  (R)-4'-phosphopantothenate + L-cysteine + CTP = N-[(R)-4-phosphopantothenoyl]-L-cysteine + CMP + diphosphate + H(+) [RHEA:19397]
Step 4 of 5: pantetheine-phosphate adenylyltransferase (EC 2.7.7.3). Genes: coaD (HUG15_15030, A0A7T6Z4P7)
  (R)-4'-phosphopantetheine + ATP + H(+) = 3'-dephospho-CoA + diphosphate [RHEA:19801]
Step 5 of 5: dephospho-CoA kinase (EC 2.7.1.24). Genes: coaE (HUG15_17880, A0A7T6Z5H5)
  3'-dephospho-CoA + ATP = ADP + CoA + H(+) [RHEA:18245]

Pathway: coenzyme A biosynthesis (cofactor biosynthesis) in Salicibibacter cibarius.
